Protein modification > methylation > lysine N-methyltransferase activities
Solanum lycopersicum, MapMan bin assignment (MapMan store resource 539)

Identifier: 18.10.1
Parent bin: Protein modification > methylation
Child terms with annotated genes: Protein modification > methylation > lysine N-methyltransferase activities > SETD-type lysine N-methyltransferase (5); Protein modification > methylation > lysine N-methyltransferase activities > PrmA-type lysine N-methyltransferase (1)

Protein modification > methylation > lysine N-methyltransferase activities > SETD-type lysine N-methyltransferase (5):
Solyc06g036700, LOC101262759, LOC101266180, LOC101265479, Solyc01g005380

Protein modification > methylation > lysine N-methyltransferase activities > PrmA-type lysine N-methyltransferase (1):
LOC101259352
